Organism: Calamus simplicifolius
Source: MapMan bin assignment (PLAZA 5.0)

Genes assigned to this bin (1):
- CALSI_Maker00032139

MapMan bin: Cytoskeleton organisation > plastid movement > WEB1-PMI2 actin filament reorganisation complex > component PMI2
Identifier: 20.5.7.2
Parent bin: Cytoskeleton organisation > plastid movement > WEB1-PMI2 actin filament reorganisation complex
